PpGpp biosynthesis in Companilactobacillus kimchiensis

Class: Purine metabolism. Proteins placed by automatic annotation (unreviewed entries).

Sub-pathway: ppGpp from GTP
Step 1 of 2: GTP diphosphokinase (EC 2.7.6.5). Genes: IV57_GL000922 (A0A0R2LG10)
  GTP + ATP = guanosine 3'-diphosphate 5'-triphosphate + AMP [RHEA:22088]

Not placed at a step:
Other members. Genes: IV57_GL002429 (A0A0R2LCB8), IV57_GL002235 (A0A0R2LD76)
